MapMan bin: Photosynthesis > calvin cycle
Species: Sequoiadendron giganteum
Database: MapMan bin assignment (PLAZA 5.0)
Identifier: 1.2
Parent bin: Photosynthesis
Child terms with annotated genes: Photosynthesis > calvin cycle > ribulose-1,5-bisphosphat carboxylase/oxygenase (RuBisCo) activity (20); Photosynthesis > calvin cycle > phosphopentose epimerase (2); Photosynthesis > calvin cycle > phosphoribulokinase (2); Photosynthesis > calvin cycle > NADPH-dependent malate dehydrogenase (1); Photosynthesis > calvin cycle > glyceraldehyde 3-phosphate dehydrogenase (2); Photosynthesis > calvin cycle > fructose 1,6-bisphosphate aldolase (1); Photosynthesis > calvin cycle > fructose-1,6-bisphosphatase (1); Photosynthesis > calvin cycle > transketolase (1)

Photosynthesis > calvin cycle > ribulose-1,5-bisphosphat carboxylase/oxygenase (RuBisCo) activity (20):
SEGI_32167, SEGI_24977, SEGI_01305, SEGI_02135, SEGI_06008, SEGI_36836, SEGI_38857, SEGI_39244, SEGI_30151, SEGI_20021, SEGI_12641, SEGI_38566, SEGI_22847, SEGI_18096, SEGI_05038, SEGI_10874, SEGI_18912, SEGI_28307, SEGI_25698, SEGI_02367

Photosynthesis > calvin cycle > phosphopentose epimerase (2):
SEGI_08302, SEGI_18658

Photosynthesis > calvin cycle > phosphoribulokinase (2):
SEGI_11015, SEGI_13950

Photosynthesis > calvin cycle > NADPH-dependent malate dehydrogenase (1):
SEGI_23614

Photosynthesis > calvin cycle > glyceraldehyde 3-phosphate dehydrogenase (2):
SEGI_29097 SEGI_12343

Photosynthesis > calvin cycle > fructose 1,6-bisphosphate aldolase (1):
SEGI_40439

Photosynthesis > calvin cycle > fructose-1,6-bisphosphatase (1):
SEGI_03478

Photosynthesis > calvin cycle > transketolase (1):
SEGI_38072
